Starch and sucrose metabolism in Enterococcus flavescens ERR2221403
Subsystem of AGORA2 Enterococcus flavescens ERR2221403, a genome-scale metabolic model of Enterococcus flavescens ERR2221403, version 2.01. It holds 11 reactions and 28 genes.

- cellobiose + H2O => 2 D-glucose in the cytosol. 1,4-beta-D-Glucan glucohydrolase (EC 3.2.1.21), encoded by ERR2221403.contigs.RAST.CDS.1033 or ERR2221403.contigs.RAST.CDS.1299 or ERR2221403.contigs.RAST.CDS.377 or ERR2221403.contigs.RAST.CDS.151 or ERR2221403.contigs.RAST.CDS.3330 or ERR2221403.contigs.RAST.CDS.1836 or ERR2221403.contigs.RAST.CDS.1034 or ERR2221403.contigs.RAST.CDS.3143 or ERR2221403.contigs.RAST.CDS.2803 or ERR2221403.contigs.RAST.CDS.1625 or ERR2221403.contigs.RAST.CDS.376 or ERR2221403.contigs.RAST.CDS.2276 or ERR2221403.contigs.RAST.CDS.3334 or ERR2221403.contigs.RAST.CDS.367 or ERR2221403.contigs.RAST.CDS.440.
- H2O + alpha-Methyl-D-glucoside <=> D-glucose + methanol in the cytosol. beta-glucosidase (methyl-alpha-D-glucoside) (EC 3.2.1.21), encoded by ERR2221403.contigs.RAST.CDS.1034 or ERR2221403.contigs.RAST.CDS.1836 or ERR2221403.contigs.RAST.CDS.3330 or ERR2221403.contigs.RAST.CDS.151 or ERR2221403.contigs.RAST.CDS.377 or ERR2221403.contigs.RAST.CDS.1299 or ERR2221403.contigs.RAST.CDS.1033 or ERR2221403.contigs.RAST.CDS.440 or ERR2221403.contigs.RAST.CDS.367 or ERR2221403.contigs.RAST.CDS.3334 or ERR2221403.contigs.RAST.CDS.2276 or ERR2221403.contigs.RAST.CDS.376 or ERR2221403.contigs.RAST.CDS.3143 or ERR2221403.contigs.RAST.CDS.1625 or ERR2221403.contigs.RAST.CDS.2803.
- H2O + beta-Methylglucoside <=> D-glucose + methanol in the cytosol. beta-glucosidase (EC 3.2.1.21), encoded by ERR2221403.contigs.RAST.CDS.1836 or ERR2221403.contigs.RAST.CDS.3330 or ERR2221403.contigs.RAST.CDS.1034 or ERR2221403.contigs.RAST.CDS.1033 or ERR2221403.contigs.RAST.CDS.1299 or ERR2221403.contigs.RAST.CDS.377 or ERR2221403.contigs.RAST.CDS.151 or ERR2221403.contigs.RAST.CDS.2276 or ERR2221403.contigs.RAST.CDS.3334 or ERR2221403.contigs.RAST.CDS.367 or ERR2221403.contigs.RAST.CDS.440 or ERR2221403.contigs.RAST.CDS.3143 or ERR2221403.contigs.RAST.CDS.2803 or ERR2221403.contigs.RAST.CDS.1625 or ERR2221403.contigs.RAST.CDS.376.
- Maltose + phosphate <=> beta D-Glucose 1-phosphate + D-glucose in the cytosol. Maltose phosphorylase (EC 2.4.1.8), encoded by (ERR2221403.contigs.RAST.CDS.762 or ERR2221403.contigs.RAST.CDS.1853) and (ERR2221403.contigs.RAST.CDS.1853 or ERR2221403.contigs.RAST.CDS.762).
- phosphate + Trehalose <=> beta D-Glucose 1-phosphate + D-glucose in the cytosol. alpha,alpha-Trehalose:orthophosphate beta-D-glucosyltransferase (EC 2.4.1.64), encoded by (ERR2221403.contigs.RAST.CDS.1853 or ERR2221403.contigs.RAST.CDS.762) and (ERR2221403.contigs.RAST.CDS.1853 or ERR2221403.contigs.RAST.CDS.762).
- H2O + Sucrose 6-phosphate => D-Fructose + D-Glucose 6-phosphate in the cytosol. beta-fructofuranosidase (EC 3.2.1.26), encoded by ERR2221403.contigs.RAST.CDS.3410 or ERR2221403.contigs.RAST.CDS.1024.
- phosphate + alpha,alpha-Trehalose 6-phosphate <=> D-Glucose 1-phosphate + D-Glucose 6-phosphate in the cytosol. trehalose 6-phosphate:phosphate b-D-glucosyltransferase (EC 2.4.1.216), encoded by ERR2221403.contigs.RAST.CDS.590.
- ADP alpha-D-glucoside(2-) => ADP + Glycogen + H+ in the cytosol. glycogen synthase (ADPGlc) (EC 2.4.1.21), encoded by ERR2221403.contigs.RAST.CDS.2168.
- Glycogen + phosphate => D-Glucose 1-phosphate in the cytosol. glycogen phosphorylase, encoded by ERR2221403.contigs.RAST.CDS.2169.
- H2O + Maltose 6-phosphate => D-Glucose 6-phosphate + D-glucose in the cytosol. maltose-6-phosphate hydrolase (EC 3.2.1.122), encoded by ERR2221403.contigs.RAST.CDS.767 or ERR2221403.contigs.RAST.CDS.1810 or ERR2221403.contigs.RAST.CDS.2284.
- Acetyl-CoA + Maltose <=> Acetyl-maltose + CoA in the cytosol. maltose O-acetyltransferase (EC 2.3.1.79), encoded by ERR2221403.contigs.RAST.CDS.164 or ERR2221403.contigs.RAST.CDS.3105 or ERR2221403.contigs.RAST.CDS.2386.

Genes: ERR2221403.contigs.RAST.CDS.1033, ERR2221403.contigs.RAST.CDS.1299, ERR2221403.contigs.RAST.CDS.377, ERR2221403.contigs.RAST.CDS.151, ERR2221403.contigs.RAST.CDS.3330, ERR2221403.contigs.RAST.CDS.1836, ERR2221403.contigs.RAST.CDS.1034, ERR2221403.contigs.RAST.CDS.3143, ERR2221403.contigs.RAST.CDS.2803, ERR2221403.contigs.RAST.CDS.1625, ERR2221403.contigs.RAST.CDS.376, ERR2221403.contigs.RAST.CDS.2276, ERR2221403.contigs.RAST.CDS.3334, ERR2221403.contigs.RAST.CDS.367, ERR2221403.contigs.RAST.CDS.440, ERR2221403.contigs.RAST.CDS.3410, ERR2221403.contigs.RAST.CDS.1024, ERR2221403.contigs.RAST.CDS.2169, ERR2221403.contigs.RAST.CDS.2168, ERR2221403.contigs.RAST.CDS.767, ERR2221403.contigs.RAST.CDS.1810, ERR2221403.contigs.RAST.CDS.2284, ERR2221403.contigs.RAST.CDS.164, ERR2221403.contigs.RAST.CDS.3105, ERR2221403.contigs.RAST.CDS.2386, ERR2221403.contigs.RAST.CDS.762, ERR2221403.contigs.RAST.CDS.1853, ERR2221403.contigs.RAST.CDS.590